MapMan bin: Chromatin organisation > post-translational histone modification > histone deacetylation > HD1 histone deacetylase family > class-I histone deacetylase activities > SNL-HDA19 histone deacetylase complex > associated component HDC1/Rxt3
Species: Panicum hallii
Database: MapMan bin assignment (PLAZA 5.0)
Identifier: 12.3.2.1.1.2.5
Parent bin: Chromatin organisation > post-translational histone modification > histone deacetylation > HD1 histone deacetylase family > class-I histone deacetylase activities > SNL-HDA19 histone deacetylase complex

Genes assigned to this bin (1):
- Pahal.4G295800
